Path2Models BMID000000141402: Propanoate metabolism
Organism: Burkholderia sp. (strain 383)
26 reactions and 69 genes.
The model assigns no subsystems; reactions are grouped by the KEGG pathway of their KEGG reaction, so a group may be only a fragment of its pathway. Arrows are two-way because the pipeline did not curate directions.

1. Acetyl-CoA:acetyl-CoA C-acetyltransferase, EC 2.3.1.16, 2.3.1.9
   CoA + acetoacetyl-CoA(4-) ⇌ 2 acetyl-CoA(4-)  (intracellular)
   Genes: Bcep18194_A3629 or Bcep18194_A5080 or Bcep18194_A5091 or Bcep18194_A5205 or Bcep18194_A6102 or Bcep18194_B0263 or Bcep18194_B1439 or Bcep18194_C6652 or Bcep18194_C6802 or Bcep18194_C6874 or Bcep18194_C7118 or Bcep18194_C7151 or Bcep18194_C7185 or Bcep18194_C7332

2. Acetyl-CoA:carbon-dioxide ligase (ADP-forming), EC 6.4.1.2
   H(+) + malonyl-CoA(5-) + ADP + phosphate ⇌ acetyl-CoA(4-) + ATP + bicarbonate  (intracellular)
   Genes: Bcep18194_A3687 or Bcep18194_A3688 or Bcep18194_A5382 or Bcep18194_A6282 or Bcep18194_B2122

3. 3-Oxopropanoate:NAD+ oxidoreductase (decarboxylating, CoA-acetylating), EC 1.2.1.-, 1.2.1.18, 1.2.1.27
   CoA + 3-oxopropanoate + NAD(+) ⇌ NADH(2-) + CO(2) + acetyl-CoA(4-)  (intracellular)
   Genes: Bcep18194_A4576 or Bcep18194_B0716 or Bcep18194_B1697 or Bcep18194_B2033 or MetaCyc_GHLS_5116_MONOMER

4. 3-Oxopropanoate:NADP+ oxidoreductase (decarboxylating, CoA-acetylating), EC 1.2.1.-, 1.2.1.18
   CO(2) + acetyl-CoA(4-) + NADPH ⇌ CoA + 3-oxopropanoate + NADP(+)  (intracellular)
   Genes: Bcep18194_A4576 or Bcep18194_B0716 or Bcep18194_B1697 or Bcep18194_B2033

5. L-Alanine:3-oxopropanoate aminotransferase, EC 2.6.1.18
   3-oxopropanoate + L-alanine zwitterion ⇌ beta-alanine zwitterion + pyruvate  (intracellular)
   Genes: Bcep18194_B1698 or Bcep18194_B0280 or MetaCyc_GHLS_5117_MONOMER

6. beta-alanine:2-oxoglutarate aminotransferase, EC 2.6.1.19, 2.6.1.55
   3-oxopropanoate + L-glutamate ⇌ beta-alanine zwitterion + 2-oxoglutarate  (intracellular)
   Genes: Bcep18194_B0280 or Bcep18194_B1698 or MetaCyc_GHLS_3693_MONOMER

7. (2S,3R)-3-hydroxybutane-1,2,3-tricarboxylate pyruvate-lyase (succinate-forming), EC 4.1.3.30
   pyruvate + succinate(2-) ⇌ (2S,3R)-3-hydroxybutane-1,2,3-tricarboxylate  (intracellular)
   Genes: Bcep18194_B0141 or Bcep18194_B0773 or Bcep18194_B2560 or MetaCyc_GHLS_4192_MONOMER or MetaCyc_GHLS_5981_MONOMER

8. (2S,3R)-3-Hydroxybutane-1,2,3-tricarboxylate hydro-lyase, EC 4.2.1.99
   (2S,3R)-3-hydroxybutane-1,2,3-tricarboxylate ⇌ (Z)-but-2-ene-1,2,3-tricarboxylate + H2O  (intracellular)
   Genes: Bcep18194_B1125 or MetaCyc_GHLS_5577_MONOMER

9. 2-Hydroxybutane-1,2,3-tricarboxylate hydro-lyase, EC 4.2.1.79
   (2R,3S)-2-methylcitrate ⇌ (Z)-but-2-ene-1,2,3-tricarboxylate + H2O  (intracellular)
   Genes: Bcep18194_B1723 or Bcep18194_B2157

10. 3-oxopropanoate:NADP+ oxidoreductase (CoA-malonylating), EC 1.2.1.-, 1.2.1.18, 1.2.1.75
   H(+) + malonyl-CoA(5-) + NADPH ⇌ CoA + 3-oxopropanoate + NADP(+)  (intracellular)
   Genes: Bcep18194_A4576 or Bcep18194_B0716 or Bcep18194_B1697 or Bcep18194_B2033

11. Acetoacetate carboxy-lyase (acetone-forming), EC 4.1.1.4
   H(+) + acetoacetate ⇌ CO(2) + acetone  (intracellular)
   Genes: Bcep18194_B1397 or Bcep18194_B3166

12. (S)-Methylmalonate semialdehyde:NAD+ oxidoreductase (CoA-propanoylating), EC 1.2.1.27
   CoA + NAD(+) + (S)-methylmalonate semialdehyde ⇌ NADH(2-) + CO(2) + propionyl-CoA(4-)  (intracellular)
   Genes: Bcep18194_A4576 or Bcep18194_B0716 or Bcep18194_B1697 or Bcep18194_B2033

13. (S)-methylmalonyl-CoA carboxy-lyase (propanoyl-CoA-forming), EC 4.1.1.41
   H(+) + (S)-methylmalonyl-CoA(5-) ⇌ CO(2) + propionyl-CoA(4-)  (intracellular)
   Genes: Bcep18194_A4040

14. propanoyl-CoA:phosphate propanoyltransferase, EC 2.3.1.8, 2.3.1.n10
   CoA + propanoyl phosphate ⇌ propionyl-CoA(4-) + phosphate  (intracellular)
   Genes: Bcep18194_B1994 or Bcep18194_B2634

15. Propionyladenylate:CoA propionyltransferase, EC 6.2.1.1, 6.2.1.17
   H(+) + AMP + propionyl-CoA(4-) ⇌ CoA + propanoyl-AMP(1-)  (intracellular)
   Genes: Bcep18194_A4459 or Bcep18194_A5520 or Bcep18194_B0715 or Bcep18194_C6650 or Bcep18194_C7155 or Bcep18194_C7333

16. ATP:propanoate adenylyltransferase, EC 2.8.3.1, 6.2.1.1, 6.2.1.17
   H(+) + ATP + propionate ⇌ diphosphate(3-) + propanoyl-AMP(1-)  (intracellular)
   Genes: Bcep18194_A4459 or Bcep18194_A5520 or Bcep18194_B0715 or Bcep18194_C6650 or Bcep18194_C7155 or Bcep18194_C7333

17. propanoyl-CoA:oxaloacetate C-propanoyltransferase (thioester-hydrolysing, 1-carboxyethyl-forming), EC 2.3.3.5, 4.1.3.31
   H2O + oxaloacetate + propionyl-CoA(4-) ⇌ H(+) + (2R,3S)-2-methylcitrate + CoA  (intracellular)
   Genes: Bcep18194_B0142

18. Propanoyl-CoA:(acceptor) 2,3-oxidoreductase, EC 1.3.8.7, 1.3.99.3
   Electron-transferring flavoprotein + propionyl-CoA(4-) ⇌ a reduced electron-transfer flavoprotein + acryloyl-CoA(4-)  (intracellular)
   Genes: Bcep18194_B1442 or Bcep18194_B1805 or Bcep18194_B3035 or Bcep18194_C7425

19. 3-Hydroxypropionyl-CoA hydro-lyase, EC 4.2.1.116, 4.2.1.17
   H2O + acryloyl-CoA(4-) ⇌ 3-hydroxypropanoyl-CoA(4-)  (intracellular)
   Genes: Bcep18194_A3631 or Bcep18194_A6254 or Bcep18194_B1434 or Bcep18194_B1436 or Bcep18194_C7116 or Bcep18194_C7186

20. 3-Oxopropanoate:NAD+ oxidoreductase (decarboxylating, CoA-acetylating), EC 1.2.1.18
   H(+) + NADH(2-) + (R)-methylmalonyl-CoA(5-) ⇌ CoA + NAD(+) + (S)-methylmalonate semialdehyde  (intracellular)
   Genes: Bcep18194_A4576 or Bcep18194_B0716 or Bcep18194_B1697 or Bcep18194_B2033

21. Propane-1,3-diol:NAD+ 1-oxidoreductase, EC 1.1.1.1, 1.1.1.202
   H(+) + NADH(2-) + propanal ⇌ propan-1-ol + NAD(+)  (intracellular)
   Genes: MetaCyc_GHLS_5496_MONOMER or MetaCyc_GHLS_5972_MONOMER or MetaCyc_GHLS_6857_MONOMER

22. glycerone-phosphate phosphate-lyase (methylglyoxal-forming), EC 4.2.3.3
   methylglyoxal + phosphate ⇌ glycerone phosphate  (intracellular)
   Genes: Bcep18194_A5618 or MetaCyc_GHLS_2502_MONOMER

23. ATP:propanoate phosphotransferase, EC 2.7.2.1, 2.7.2.15
   ATP + propionate ⇌ propanoyl phosphate + ADP  (intracellular)
   Genes: Bcep18194_B2633

24. 1-aminocyclopropane-1-carboxylate aminohydrolase (isomerizing), EC 3.5.99.7
   NH4(+) + 2-oxobutanoate ⇌ 1-aminocyclopropanecarboxylic acid zwitterion + H2O  (intracellular)
   Genes: Bcep18194_B2860 or MetaCyc_GHLS_6281_MONOMER

25. Succinate:CoA ligase (ADP-forming), EC 6.2.1.4, 6.2.1.5
   ADP + phosphate + succinyl-CoA(5-) ⇌ CoA + succinate(2-) + ATP  (intracellular)
   Genes: Bcep18194_A5975 or Bcep18194_A5976

26. Succinate:CoA ligase (GDP-forming), EC 6.2.1.4
   H(+) + CoA + succinate(2-) + GTP ⇌ GDP(2-) + phosphate + succinyl-CoA(5-)  (intracellular)
   Genes: Bcep18194_A5975 or Bcep18194_A5976